Organism: Ananas comosus
Source: MapMan bin assignment (PLAZA 5.0)

Regulatory protein (2):
Aco002234, Aco005025

MapMan bin: Lipid metabolism > phytosterol biosynthesis > phytosterol homeostasis
Identifier: 5.5.5
Parent bin: Lipid metabolism > phytosterol biosynthesis
Child terms with annotated genes: Lipid metabolism > phytosterol biosynthesis > phytosterol homeostasis > regulatory protein (HISE1) (2)
